Limonene and pinene degradation - Corynebacterium urealyticum DSM 7111
KEGG pathway cua00903
Organism: Corynebacterium urealyticum DSM 7111 (Prokaryotes > Bacteria > Actinomycetota > Corynebacterium)
Projected from a reference pathway through KEGG orthologs, so not all of it need apply to this organism.
Class: Metabolism > Metabolism of terpenoids and polyketides

## Reactions
- (3S,6R)-6-Isopropenyl-3-methyl-2-oxo-oxepanone => (5R)-6-Hydroxy-5-isopropenyl-2-methylhexanoate. (3S,6R)-6-Isopropenyl-3-methyl-2-oxo-oxepanone + H2O <=> (5R)-6-Hydroxy-5-isopropenyl-2-methylhexanoate (R06391, EC 3.1.1.83). Catalysed by epsilon-lactone hydrolase: CU7111_1750.
- (4R,7R)-4-Isopropenyl-7-methyl-2-oxo-oxepanone => (3R)-6-Hydroxy-3-isopropenyl-heptanoate. (4R,7R)-4-Isopropenyl-7-methyl-2-oxo-oxepanone + H2O <=> (3R)-6-Hydroxy-3-isopropenyl-heptanoate (R06390, EC 3.1.1.83). Catalysed by epsilon-lactone hydrolase: CU7111_1750.
- (3S,6S)-6-Isopropenyl-3-methyl-2-oxo-oxepanone => (5S)-6-Hydroxy-5-isopropenyl-2-methylhexanoate. (3S,6S)-6-Isopropenyl-3-methyl-2-oxo-oxepanone + H2O <=> (5S)-6-Hydroxy-5-isopropenyl-2-methylhexanoate (R06393, EC 3.1.1.83). Catalysed by epsilon-lactone hydrolase: CU7111_1750.
- (4S,7R)-4-Isopropenyl-7-methyl-2-oxo-oxepanone => (3S)-6-Hydroxy-3-isopropenyl-heptanoate. (4S,7R)-4-Isopropenyl-7-methyl-2-oxo-oxepanone + H2O <=> (3S)-6-Hydroxy-3-isopropenyl-heptanoate (R06392, EC 3.1.1.83). Catalysed by epsilon-lactone hydrolase: CU7111_1750.
